L-histidine biosynthesis in Brevibacterium rongguiense

Class: Amino-acid biosynthesis. Proteins placed by automatic annotation (unreviewed entries).

Sub-pathway: L-histidine from 5-phospho-alpha-D-ribose 1-diphosphate
Step 1 of 9: ATP phosphoribosyltransferase (EC 2.4.2.17). Genes: hisG (GSY69_11315, A0A6N9H925)
  1-(5-phospho-beta-D-ribosyl)-ATP + diphosphate = 5-phospho-alpha-D-ribose 1-diphosphate + ATP [RHEA:18473]
Step 2 of 9: phosphoribosyl-ATP diphosphatase (EC 3.6.1.31). Genes: hisE (GSY69_11320, A0A6N9H917)
  1-(5-phospho-beta-D-ribosyl)-ATP + H2O = 1-(5-phospho-beta-D-ribosyl)-5'-AMP + diphosphate + H(+) [RHEA:22828]
Step 3 of 9: phosphoribosyl-AMP cyclohydrolase (EC 3.5.4.19); phosphoribosyl-ATP diphosphatase (EC 3.6.1.31). Genes: hisI (GSY69_11290, A0A6N9HAF6)
  1-(5-phospho-beta-D-ribosyl)-5'-AMP + H2O = 1-(5-phospho-beta-D-ribosyl)-5-[(5-phospho-beta-D-ribosylamino)methylideneamino]imidazole-4-carboxamide [RHEA:20049]
  1-(5-phospho-beta-D-ribosyl)-ATP + H2O = 1-(5-phospho-beta-D-ribosyl)-5'-AMP + diphosphate + H(+) [RHEA:22828]
Step 4 of 9: 1-(5-phosphoribosyl)-5-[(5-phosphoribosylamino)methylideneamino]imidazole-4-carboxamide isomerase (EC 5.3.1.16). Genes: priA (GSY69_05710, A0A6N9H5U5)
  1-(5-phospho-beta-D-ribosyl)-5-[(5-phospho-beta-D-ribosylamino)methylideneamino]imidazole-4-carboxamide = 5-[(5-phospho-1-deoxy-D-ribulos-1-ylimino)methylamino]-1-(5-phospho-beta-D-ribosyl)imidazole-4-carboxamide [RHEA:15469]
Step 5 of 9: imidazole glycerol-phosphate synthase (EC 4.3.2.10). Genes: hisF (GSY69_11295, A0A6N9H938)
  5-[(5-phospho-1-deoxy-D-ribulos-1-ylimino)methylamino]-1-(5-phospho-beta-D-ribosyl)imidazole-4-carboxamide + L-glutamine = D-erythro-1-(imidazol-4-yl)glycerol 3-phosphate + 5-amino-1-(5-phospho-beta-D-ribosyl)imidazole-4-carboxamide + L-glutamate + H(+) [RHEA:24793]
Step 5 of 9: imidazole glycerol-phosphate synthase (EC 4.3.2.10); glutaminase (EC 3.5.1.2). Genes: hisH (GSY69_05715, A0A6N9H615)
  5-[(5-phospho-1-deoxy-D-ribulos-1-ylimino)methylamino]-1-(5-phospho-beta-D-ribosyl)imidazole-4-carboxamide + L-glutamine = D-erythro-1-(imidazol-4-yl)glycerol 3-phosphate + 5-amino-1-(5-phospho-beta-D-ribosyl)imidazole-4-carboxamide + L-glutamate + H(+) [RHEA:24793]
  L-glutamine + H2O = L-glutamate + NH4(+) [RHEA:15889]
Step 7 of 9: histidinol-phosphate transaminase (EC 2.6.1.9). Genes: hisC (GSY69_05730, A0A6N9H5X4), hisC (GSY69_13340, A0A6N9HA36)
  L-histidinol phosphate + 2-oxoglutarate = 3-(imidazol-4-yl)-2-oxopropyl phosphate + L-glutamate [RHEA:23744]
Step 8 of 9: histidinol-phosphatase (EC 3.1.3.15). Genes: hisN (GSY69_05465, A0A6N9H6C8)
  L-histidinol phosphate + H2O = L-histidinol + phosphate [RHEA:14465]
